EMBL GEMs Paenalcaligenes hominis 15S00501: Glycolysis
Organism: Paenalcaligenes hominis 15S00501
3 reactions and 1 gene.
The model file names no subsystems; reactions are grouped by the subsystem or pathway that their identifiers have in BiGG, VMH, KEGG or MetaCyc, so a group may be only a fragment of its pathway.

reaction | equation | compartment | EC | gene rule | PMID
2DHGLCK: Dehydrogluconokinase | ATP + 2 H+ + 2-Dehydro-D-gluconate => ADP + 6-Phospho-2-dehydro-D-gluconate | cytosol | 2.7.1.13 | - | -
PGLCNDH: Phosphogluconate 2 dehydrogenase | NADPH + 6-Phospho-2-dehydro-D-gluconate <=> 6-Phospho-D-gluconate + 2 H+ + NADP+ | cytosol | 1.1.1.43 | WP_077733326.1 | -
GADktpp | FAD [cytosol] + D-Gluconate [periplasm] <=> FADH2 [cytosol] + 2-Dehydro-D-gluconate [periplasm] | several | 1.1.99.3 | - | -